# Glycolysis / Gluconeogenesis - Chelonus insularis
KEGG pathway cins00010
Organism: Chelonus insularis (Eukaryotes > Animals > Insects > Hymenoptera)
Genes are placed on KEGG's reference pathway by orthology. The organism may not use every step.
Class: Metabolism > Carbohydrate metabolism

## Glycolysis (Embden-Meyerhof pathway), glucose => pyruvate (module M00001, complete in this genome)
1) alpha-D-Glucose => alpha-D-Glucose 6-phosphate. ATP + alpha-D-Glucose <=> ADP + alpha-D-Glucose 6-phosphate (R01786, EC 2.7.1.1). Catalysed by hexokinase: 118066421, Hex-A (118074897). Alternatively: alpha-D-Glucose + ADP <=> alpha-D-Glucose 6-phosphate + AMP (R09085, EC 2.7.1.147). Catalysed by ADP-dependent glucokinase: 118075038.
2) alpha-D-Glucose 6-phosphate <=> D-Fructose 6-phosphate (R13199, EC 5.3.1.9). Catalysed by glucose-6-phosphate isomerase: Pgi (118069189).
3) D-Fructose 6-phosphate => D-Fructose 1,6-bisphosphate. ATP + D-Fructose 6-phosphate <=> ADP + D-Fructose 1,6-bisphosphate (R00756, EC 2.7.1.11). Catalysed by 6-phosphofructokinase 1: Pfk (118066495).
4) D-Fructose 1,6-bisphosphate <=> Glycerone phosphate + D-Glyceraldehyde 3-phosphate (R01068, EC 4.1.2.13). Catalysed by fructose-bisphosphate aldolase, class I: Ald1 (118072692).
5) Glycerone phosphate <=> D-Glyceraldehyde 3-phosphate. D-Glyceraldehyde 3-phosphate <=> Glycerone phosphate (R01015, EC 5.3.1.1). Catalysed by triosephosphate isomerase (TIM): Tpi (118075024).
6) D-Glyceraldehyde 3-phosphate <=> 3-Phospho-D-glyceroyl phosphate. D-Glyceraldehyde 3-phosphate + Orthophosphate + NAD+ <=> 3-Phospho-D-glyceroyl phosphate + NADH + H+ (R01061, EC 1.2.1.12). Catalysed by glyceraldehyde 3-phosphate dehydrogenase (phosphorylating): 118072280; glyceraldehyde-3-phosphate dehydrogenase (phosphorylating), spermatogenic: 118072305.
7) 3-Phospho-D-glyceroyl phosphate <=> 3-Phospho-D-glycerate. ATP + 3-Phospho-D-glycerate <=> ADP + 3-Phospho-D-glyceroyl phosphate (R01512, EC 2.7.2.3). Catalysed by phosphoglycerate kinase: Pgk (118075094).
8) 3-Phospho-D-glycerate <=> 2-Phospho-D-glycerate. 2-Phospho-D-glycerate <=> 3-Phospho-D-glycerate (R01518, EC 5.4.2.11). Catalysed by 2,3-bisphosphoglycerate-dependent phosphoglycerate mutase: Pglym78 (118068770).
9) 2-Phospho-D-glycerate <=> Phosphoenolpyruvate. 2-Phospho-D-glycerate <=> Phosphoenolpyruvate + H2O (R00658, EC 4.2.1.11). Catalysed by enolase 1/2/3: 118066681, Eno (118073234).
10) Phosphoenolpyruvate => Pyruvate. ATP + Pyruvate <=> ADP + Phosphoenolpyruvate (R00200, EC 2.7.1.40). Catalysed by pyruvate kinase: 118068952.

## Gluconeogenesis, oxaloacetate => fructose-6P (module M00003, complete in this genome)
1) Oxaloacetate => Phosphoenolpyruvate. GTP + Oxaloacetate <=> GDP + Phosphoenolpyruvate + CO2 (R00431, EC 4.1.1.32). Catalysed by phosphoenolpyruvate carboxykinase (GTP): 118072148. Alternatively: ITP + Oxaloacetate <=> IDP + Phosphoenolpyruvate + CO2 (R00726, EC 4.1.1.32). Catalysed by phosphoenolpyruvate carboxykinase (GTP): 118072148.
2) Phosphoenolpyruvate <=> 2-Phospho-D-glycerate. Reaction R00658 (118066681, Eno), as in step 9 of module M00001.
3) 2-Phospho-D-glycerate <=> 3-Phospho-D-glycerate. Reaction R01518 (Pglym78), as in step 8 of module M00001.
4) 3-Phospho-D-glycerate <=> 3-Phospho-D-glyceroyl phosphate. Reaction R01512 (Pgk), as in step 7 of module M00001.
5) 3-Phospho-D-glyceroyl phosphate <=> D-Glyceraldehyde 3-phosphate. Reaction R01061 (118072280, 118072305), as in step 6 of module M00001.
6) D-Glyceraldehyde 3-phosphate <=> Glycerone phosphate. Reaction R01015 (Tpi), as in step 5 of module M00001.
7) Glycerone phosphate + D-Glyceraldehyde 3-phosphate <=> D-Fructose 1,6-bisphosphate. Reaction R01068 (Ald1), as in step 4 of module M00001.
8) D-Fructose 1,6-bisphosphate => D-Fructose 6-phosphate. D-Fructose 1,6-bisphosphate + H2O <=> D-Fructose 6-phosphate + Orthophosphate (R00762, EC 3.1.3.11). Catalysed by fructose-1,6-bisphosphatase I: fbp (118065265).

## Pyruvate oxidation, pyruvate => acetyl-CoA (module M00307, complete in this genome)
1) Pyruvate + Thiamin diphosphate => 2-(alpha-Hydroxyethyl)thiamine diphosphate. Pyruvate + Thiamin diphosphate <=> 2-(alpha-Hydroxyethyl)thiamine diphosphate + CO2 (R00014, EC 1.2.4.1). Catalysed by pyruvate dehydrogenase E1 component subunit alpha: 118068117; pyruvate dehydrogenase E1 component subunit beta: Pdhb (118068815).
2) 2-(alpha-Hydroxyethyl)thiamine diphosphate + Enzyme N6-(lipoyl)lysine <=> [Dihydrolipoyllysine-residue acetyltransferase] S-acetyldihydrolipoyllysine + Thiamin diphosphate (R03270, EC 1.2.4.1). Catalysed by pyruvate dehydrogenase E1 component subunit alpha: 118068117; pyruvate dehydrogenase E1 component subunit beta: Pdhb.
3) [Dihydrolipoyllysine-residue acetyltransferase] S-acetyldihydrolipoyllysine <=> Acetyl-CoA + Enzyme N6-(dihydrolipoyl)lysine. Acetyl-CoA + Enzyme N6-(dihydrolipoyl)lysine <=> CoA + [Dihydrolipoyllysine-residue acetyltransferase] S-acetyldihydrolipoyllysine (R02569, EC 2.3.1.12). Catalysed by pyruvate dehydrogenase E2 component (dihydrolipoyllysine-residue acetyltransferase): muc (118065044), 118074667.
- Alternative to steps 1-3: Pyruvate => Acetyl-CoA. Pyruvate + CoA + NAD+ <=> Acetyl-CoA + CO2 + NADH + H+ (R00209, EC 1.2.1.104). Catalysed by pyruvate dehydrogenase E1 component subunit alpha: 118068117; pyruvate dehydrogenase E1 component subunit beta: Pdhb; dihydrolipoyl dehydrogenase: 118071313; pyruvate dehydrogenase E2 component (dihydrolipoyllysine-residue acetyltransferase): muc, 118074667.
4) Enzyme N6-(dihydrolipoyl)lysine <=> Enzyme N6-(lipoyl)lysine. Enzyme N6-(dihydrolipoyl)lysine + NAD+ <=> Enzyme N6-(lipoyl)lysine + NADH + H+ (R07618, EC 1.8.1.4). Catalysed by dihydrolipoyl dehydrogenase: 118071313.

## Further reactions
- beta-D-Glucose => beta-D-Glucose 6-phosphate. ATP + beta-D-Glucose <=> ADP + beta-D-Glucose 6-phosphate (R01600, EC 2.7.1.1). Catalysed by hexokinase: 118066421, Hex-A.
- beta-D-Glucose <=> beta-D-Glucose 6-phosphate. beta-D-Glucose + ADP <=> beta-D-Glucose 6-phosphate + AMP (R09086, EC 2.7.1.147). Catalysed by ADP-dependent glucokinase: 118075038.
- alpha-D-Glucose 6-phosphate <=> beta-D-Glucose 6-phosphate (R02739, EC 5.1.3.15, 5.3.1.9). Catalysed by glucose-6-phosphate 1-epimerase: 118067470; glucose-6-phosphate isomerase: Pgi.
- alpha-D-Glucose 6-phosphate <=> beta-D-Fructose 6-phosphate (R02740, EC 5.3.1.9). Catalysed by glucose-6-phosphate isomerase: Pgi.
- 2,3-Bisphospho-D-glycerate => 2-Phospho-D-glycerate. 2,3-Bisphospho-D-glycerate + H2O <=> 2-Phospho-D-glycerate + Orthophosphate (R09532, EC 3.1.3.80). Catalysed by multiple inositol-polyphosphate phosphatase / 2,3-bisphosphoglycerate 3-phosphatase: 118074526.
- Acetate => Acetyl-CoA. ATP + Acetate + CoA <=> AMP + Diphosphate + Acetyl-CoA (R00235, EC 6.2.1.1). Catalysed by acetyl-CoA synthetase: AcCoAS (118066679).
- Acetaldehyde <=> Acetate. Acetaldehyde + NAD+ + H2O <=> Acetate + NADH + H+ (R00710, EC 1.2.1.3). Catalysed by aldehyde dehydrogenase (NAD+): Aldh (118069700), 118070821, 118070822; aldehyde dehydrogenase family 7 member A1: Aldh7A1 (118070785).
- Acetaldehyde <=> Acetate. Acetaldehyde + NADP+ + H2O <=> Acetate + NADPH + H+ (R00711, EC 1.2.1.5). Catalysed by aldehyde dehydrogenase (NAD(P)+): Aldh-III (118064645).
- (S)-Lactate <=> Pyruvate. (S)-Lactate + NAD+ <=> Pyruvate + NADH + H+ (R00703, EC 1.1.1.27). Catalysed by L-lactate dehydrogenase: 118075005, 118075017, 118075018.
- Ethanol <=> Acetaldehyde. Ethanol + NADP+ <=> Acetaldehyde + NADPH + H+ (R00746, EC 1.1.1.2). Catalysed by alcohol dehydrogenase (NADP+): 118067974, 118068907.
- Ethanol <=> Acetaldehyde. Ethanol + NAD+ <=> Acetaldehyde + NADH + H+ (R00754, EC 1.1.1.1). Catalysed by S-(hydroxymethyl)glutathione dehydrogenase / alcohol dehydrogenase: Fdh (118066499).
- D-Glucose 1-phosphate <=> alpha-D-Glucose 6-phosphate (R00959, EC 5.4.2.2). Catalysed by phosphoglucomutase: Pgm1 (118071736); phosphoglucomutase / phosphopentomutase: Pgm2a (118070046).

## Modules complete in this genome
- Glycolysis, core module involving three-carbon compounds (M00002)
- Gluconeogenesis, oxaloacetate => fructose-6P (M00003)
- Glycolysis (Embden-Meyerhof pathway), glucose => pyruvate (M00001)
- Pyruvate oxidation, pyruvate => acetyl-CoA (M00307)
